PHAs Metabolism in Thioalkalivibrio sulfidiphilus HL EbGr7 HL EbGR7
Subsystem of EMBL GEMs Thioalkalivibrio sulfidiphilus HL EbGr7 HL EbGR7, a genome-scale metabolic model of Thioalkalivibrio sulfidiphilus HL EbGr7 HL EbGR7. It holds 10 reactions and 1 gene.
The model file names no subsystems; reactions are grouped by the subsystem or pathway that their identifiers have in BiGG, VMH, KEGG or MetaCyc, so a group may be only a fragment of its pathway.

1. 3 Hydroxyacyl ACPCoA Transacylase (3HAACOAT100)
   (R)-3-Hydroxydecanoyl-[acyl-carrier protein] + CoA <=> Acyl carrier protein + (R)-Hydroxydecanoyl-CoA  (cytosol)

2. 3 Hydroxyacyl ACPCoA Transacylase (3HAACOAT120)
   (R)-3-Hydroxydodecanoyl-[acyl-carrier protein] + CoA <=> Acyl carrier protein + (R)-3-Hydroxydodecanoyl-CoA  (cytosol)

3. 3 Hydroxyacyl ACPCoA Transacylase (3HAACOAT140)
   (R)-3-Hydroxytetradecanoyl-[acyl-carrier protein] + CoA <=> Acyl carrier protein + (R)-3-hydroxytetradecanoyl-coa  (cytosol)

4. 3 Hydroxyacyl ACPCoA Transacylase (3HAACOAT60)
   (R)-3-Hydroxyhexanoyl-[acyl-carrier protein] + CoA <=> Acyl carrier protein + (R)-Hydroxyhexanoyl-CoA  (cytosol)

5. 3 Hydroxyacyl ACPCoA Transacylase (3HAACOAT80)
   (R)-3-Hydroxyoctanoyl-[acyl-carrier protein] + CoA <=> Acyl carrier protein + (R)-Hydroxyoctanoyl-CoA  (cytosol)

6. 3R  3 Hydroxyacyl CoANADP oxidoreductase (RHACOAR80), EC 1.1.1.36
   3-Oxooctanoyl-CoA + H+ + NADPH <=> NADP+ + (R)-Hydroxyoctanoyl-CoA  (cytosol)
   Genes: WP_012638398.1

7. 3R  3 Hydroxyacyl CoANADP oxidoreductase (RHACOAR60), EC 1.1.1.36
   3-Oxohexanoyl-CoA + H+ + NADPH <=> NADP+ + (R)-Hydroxyhexanoyl-CoA  (cytosol)
   Genes: WP_012638398.1

8. 3R  3 Hydroxyacyl CoANADP oxidoreductase (RHACOAR140), EC 1.1.1.36
   3-Oxotetradecanoyl-CoA + H+ + NADPH <=> NADP+ + (R)-3-hydroxytetradecanoyl-coa  (cytosol)
   Genes: WP_012638398.1

9. R  Hydroxyacyl CoANADP oxidoreductase (RHACOAR120)
   3-Oxododecanoyl-CoA + H+ + NADPH <=> NADP+ + (R)-3-Hydroxydodecanoyl-CoA  (cytosol)
   Genes: WP_012638398.1

10. 3R  3 Hydroxyacyl CoANADP oxidoreductase (RHACOAR100), EC 1.1.1.36
   3-Oxodecanoyl-CoA + H+ + NADPH <=> NADP+ + (R)-Hydroxydecanoyl-CoA  (cytosol)
   Genes: WP_012638398.1